# SPMIP8
Organism: Homo sapiens
Evidence: text mining, prediction, high-throughput screens or automatic expansion of pathway diagrams; not curated as such by hand
Identifier: Q6URK8
Protein name: Sperm microtubule inner protein 8

Text-mined or predicted regulation:
Transcription factors without a cited paper, each regulates transcription of SPMIP8: CEBPA, CTCF, EGR1, FOS, FOXA1, GATA3 [PAZAR, DoRothEA confidence D]; TAL1 [ENCODE-proximal]

Intercellular roles and location: intracellular, secreted